Drug metabolism - cytochrome P450 - Gigantopelta aegis (peltospirid snail)
KEGG pathway gae00982
Organism: Gigantopelta aegis (peltospirid snail) (Eukaryotes > Animals > other Protostomes > Mollusks)
The steps and any description are KEGG's general ones. This genome's genes are matched to them by orthology.
Class: Metabolism > Xenobiotics biodegradation and metabolism

Reactions
- Morphine (BAN) => Morphine-3-glucuronide. Morphine + UDP-glucuronate <=> Morphine-3-glucuronide + UDP (R08262, EC 2.4.1.17). Catalysed by glucuronosyltransferase: 121367023, 121370493, 121372035, 121382859, 121383465, 121383820, 121388833, 121388941, 121389283, 121389284, 121389285, 121390395.
- Morphine (BAN) => Morphine-6-glucuronide. Morphine + UDP-glucuronate <=> Morphine-6-glucuronide + UDP (R08263, EC 2.4.1.17). Catalysed by glucuronosyltransferase: 121367023, 121370493, 121372035, 121382859, 121383465, 121383820, 121388833, 121388941, 121389283, 121389284, 121389285, 121390395.
- Codeine (USP) => Codeine-6-glucuronide. UDP-glucuronate + Codeine <=> UDP + Codeine-6-glucuronide (R08261, EC 2.4.1.17). Catalysed by glucuronosyltransferase: 121367023, 121370493, 121372035, 121382859, 121383465, 121383820, 121388833, 121388941, 121389283, 121389284, 121389285, 121390395.
- Tamoxifen (INN) => Tamoxifen N-oxide. Tamoxifen + Oxygen + NADPH + H+ <=> Tamoxifen N-oxide + NADP+ + H2O (R08266, EC 1.14.13.8). Catalysed by dimethylaniline monooxygenase (N-oxide forming) / hypotaurine monooxygenase: 121368559, 121371969, 121374338, 121383665, 121383996, 121384429, 121384735, 121385950, 121385952, 121386463, 121386859, 121386865, 121387312, 121390336.
- Aldophosphamide => 4-Glutathionyl cyclophosphamide. Aldophosphamide + Glutathione <=> 4-Glutathionyl cyclophosphamide + H2O (R08280, EC 2.5.1.18). Catalysed by glutathione S-transferase: 121366704, 121367910, 121371921, 121372475, 121375278, 121377033, 121377246, 121377311, 121380049, 121382739, 121383476, 121388839, 121389321, 121391761, 121391808; prostaglandin-H2 D-isomerase / glutathione transferase: 121366179, 121368240, 121368878, 121388466, 121391760; glutathione S-transferase kappa 1: 121390212, 121390366; glutathione S-transferase P: 121370754.
- Aldophosphamide => Alcophosphamide. Aldophosphamide + NADH + H+ <=> Alcophosphamide + NAD+ (R08281, EC 1.1.1.1). Catalysed by S-(hydroxymethyl)glutathione dehydrogenase / alcohol dehydrogenase: 121378868.
- Aldophosphamide => Carboxyphosphamide. Aldophosphamide + NAD+ + H2O <=> Carboxyphosphamide + NADH + H+ (R08282, EC 1.2.1.5). Catalysed by aldehyde dehydrogenase (NAD(P)+): 121380507.
- Aldophosphamide => Carboxyphosphamide. Aldophosphamide + NADP+ + H2O <=> Carboxyphosphamide + NADPH + H+ (R08283, EC 1.2.1.5). Catalysed by aldehyde dehydrogenase (NAD(P)+): 121380507.
- 2-Phenyl-1,3-propanediol monocarbamate => 3-Carbamoyl-2-phenylpropionaldehyde. 2-Phenyl-1,3-propanediol monocarbamate + NAD+ <=> 3-Carbamoyl-2-phenylpropionaldehyde + NADH + H+ (R08306, EC 1.1.1.1). Catalysed by S-(hydroxymethyl)glutathione dehydrogenase / alcohol dehydrogenase: 121378868.
- 3-Carbamoyl-2-phenylpropionaldehyde => 3-Carbamoyl-2-phenylpropionic acid. 3-Carbamoyl-2-phenylpropionaldehyde + NAD+ + H2O <=> 3-Carbamoyl-2-phenylpropionic acid + NADH + H+ (R08307, EC 1.2.1.5). Catalysed by aldehyde dehydrogenase (NAD(P)+): 121380507.
- 4-Hydroxy-5-phenyltetrahydro-1,3-oxazin-2-one => 5-Phenyl-1,3-oxazinane-2,4-dione. 4-Hydroxy-5-phenyltetrahydro-1,3-oxazin-2-one + NAD+ <=> 5-Phenyl-1,3-oxazinane-2,4-dione + NADH + H+ (R08310, EC 1.1.1.1). Catalysed by S-(hydroxymethyl)glutathione dehydrogenase / alcohol dehydrogenase: 121378868.
- Didemethylcitalopram => Citalopram aldehyde. Didemethylcitalopram + H2O + Oxygen <=> Citalopram aldehyde + Ammonia + Hydrogen peroxide (R08348, EC 1.4.3.4). Catalysed by monoamine oxidase: 121369059, 121371105, 121373375, 121379335, 121379713, 121379892, 121384561.
- Demethylcitalopram => Citalopram aldehyde. Demethylcitalopram + Oxygen + H2O <=> Citalopram aldehyde + Methylamine + Hydrogen peroxide (R08347, EC 1.4.3.4). Catalysed by monoamine oxidase: 121369059, 121371105, 121373375, 121379335, 121379713, 121379892, 121384561.
- Citalopram (USP/INN) => Citalopram aldehyde. Citalopram + Oxygen + H2O <=> Citalopram aldehyde + Dimethylamine + Hydrogen peroxide (R08346, EC 1.4.3.4). Catalysed by monoamine oxidase: 121369059, 121371105, 121373375, 121379335, 121379713, 121379892, 121384561.
